Cyanoamino acid metabolism - Glycine soja (wild soybean)
KEGG pathway gsj00460
Organism: Glycine soja (wild soybean) (Eukaryotes > Plants > Eudicots > Pea family)
Projected from a reference pathway through KEGG orthologs, so not all of it need apply to this organism.
Class: Metabolism > Metabolism of other amino acids

Reactions
- Formamide => Ammonia. Formamide + H2O <=> Formate + Ammonia (R00524, EC 3.5.1.49). Catalysed by formamidase: 114394036.
- Hydrogen cyanide + L-Cysteine => 3-Cyano-L-alanine. L-Cysteine + Hydrogen cyanide <=> Hydrogen sulfide + 3-Cyano-L-alanine (R03524, EC 4.4.1.9). Catalysed by L-3-cyanoalanine synthase/ cysteine synthase: 114397550, 114425218.
- 3-Cyano-L-alanine => L-Aspartate. 3-Cyano-L-alanine + 2 H2O <=> L-Aspartate + Ammonia (R00486, EC 3.5.5.4). Catalysed by beta-cyano-L-alanine hydratase/nitrilase: 114373604, 114380588.
- L-Asparagine => L-Aspartate. L-Asparagine + H2O <=> L-Aspartate + Ammonia (R00485, EC 3.5.1.1). Catalysed by L-asparaginase / beta-aspartyl-peptidase: 114384867, 114394117, 114408735, 114411778, 114414743.
- 3-Cyano-L-alanine => L-Asparagine. L-Asparagine <=> 3-Cyano-L-alanine + H2O (R01267, EC 3.5.5.4, 4.2.1.65). Catalysed by beta-cyano-L-alanine hydratase/nitrilase: 114373604, 114380588.
- 3-Cyano-L-alanine => gamma-Glutamyl-beta-cyanoalanine. 3-Cyano-L-alanine + L-Glutamate <=> gamma-Glutamyl-beta-cyanoalanine + H2O (R03970, EC 2.3.2.2). Catalysed by gamma-glutamyltranspeptidase / glutathione hydrolase / leukotriene-C4 hydrolase: 114380835, 114380837, 114396190, 114407468, 114418880.
- 3-Aminopropiononitrile => gamma-Glutamyl-beta-aminopropiononitrile. 3-Aminopropiononitrile + L-Glutamate <=> gamma-Glutamyl-beta-aminopropiononitrile + H2O (R03971, EC 2.3.2.2). Catalysed by gamma-glutamyltranspeptidase / glutathione hydrolase / leukotriene-C4 hydrolase: 114380835, 114380837, 114396190, 114407468, 114418880.
- Dhurrin => (S)-4-Hydroxymandelonitrile. Dhurrin + H2O <=> (S)-4-Hydroxymandelonitrile + beta-D-Glucose (R10035, EC 3.2.1.21). Catalysed by beta-glucosidase: 114368065, 114374287, 114374511, 114374696, 114374969, 114376135, 114376228, 114376229, 114376231, 114378295, 114378593, 114379397, 114379398, 114379400, 114379401, 114379402, 114379403, 114379888, 114387507, 114387925, 114389573, 114403786, 114417009, 114419083, 114421975, 114425062; beta-glucosidase: 114368593, 114371933, 114377488, 114383032, 114388416, 114389097, 114390976, 114392824, 114396485, 114398238, 114400463, 114400567; beta-glucosidase: 114368790, 114374944, 114374945, 114380374, 114380375, 114388138, 114418660, 114420150, 114420154.
- Glycine <=> L-Serine. 5,10-Methylenetetrahydrofolate + Glycine + H2O <=> Tetrahydrofolate + L-Serine (R00945, EC 2.1.2.1). Catalysed by glycine hydroxymethyltransferase: 114368937, 114376038, 114379425, 114384573, 114395743, 114396330, 114412881, 114415361, 114421648, 114422266, 114423034.
- Mandelonitrile => Hydrogen cyanide. Mandelonitrile <=> Hydrogen cyanide + Benzaldehyde (R01767, EC 4.1.2.10). Catalysed by (R)-mandelonitrile lyase: 114419167.
- Prunasin => Mandelonitrile. Prunasin + H2O <=> Mandelonitrile + D-Glucose (R02558, EC 3.2.1.21). Catalysed by beta-glucosidase: 114368065, 114374287, 114374511, 114374696, 114374969, 114376135, 114376228, 114376229, 114376231, 114378295, 114378593, 114379397, 114379398, 114379400, 114379401, 114379402, 114379403, 114379888, 114387507, 114387925, 114389573, 114403786, 114417009, 114419083, 114421975, 114425062; beta-glucosidase: 114368593, 114371933, 114377488, 114383032, 114388416, 114389097, 114390976, 114392824, 114396485, 114398238, 114400463, 114400567; beta-glucosidase: 114368790, 114374944, 114374945, 114380374, 114380375, 114388138, 114418660, 114420150, 114420154.
- Amygdalin => Prunasin. Prunasin + D-Glucose <=> Amygdalin + H2O (R02985, EC 3.2.1.21). Catalysed by beta-glucosidase: 114368065, 114374287, 114374511, 114374696, 114374969, 114376135, 114376228, 114376229, 114376231, 114378295, 114378593, 114379397, 114379398, 114379400, 114379401, 114379402, 114379403, 114379888, 114387507, 114387925, 114389573, 114403786, 114417009, 114419083, 114421975, 114425062; beta-glucosidase: 114368593, 114371933, 114377488, 114383032, 114388416, 114389097, 114390976, 114392824, 114396485, 114398238, 114400463, 114400567; beta-glucosidase: 114368790, 114374944, 114374945, 114380374, 114380375, 114388138, 114418660, 114420150, 114420154.
- Lotaustralin => (2R)-2-Hydroxy-2-methylbutanenitrile. Lotaustralin + H2O <=> (2R)-2-Hydroxy-2-methylbutanenitrile + beta-D-Glucose (R10039, EC 3.2.1.21). Catalysed by beta-glucosidase: 114368065, 114374287, 114374511, 114374696, 114374969, 114376135, 114376228, 114376229, 114376231, 114378295, 114378593, 114379397, 114379398, 114379400, 114379401, 114379402, 114379403, 114379888, 114387507, 114387925, 114389573, 114403786, 114417009, 114419083, 114421975, 114425062; beta-glucosidase: 114368593, 114371933, 114377488, 114383032, 114388416, 114389097, 114390976, 114392824, 114396485, 114398238, 114400463, 114400567; beta-glucosidase: 114368790, 114374944, 114374945, 114380374, 114380375, 114388138, 114418660, 114420150, 114420154.
- Linamarin => Acetone cyanohydrin. Linamarin + H2O <=> Acetone cyanohydrin + beta-D-Glucose (R10040, EC 3.2.1.21). Catalysed by beta-glucosidase: 114368065, 114374287, 114374511, 114374696, 114374969, 114376135, 114376228, 114376229, 114376231, 114378295, 114378593, 114379397, 114379398, 114379400, 114379401, 114379402, 114379403, 114379888, 114387507, 114387925, 114389573, 114403786, 114417009, 114419083, 114421975, 114425062; beta-glucosidase: 114368593, 114371933, 114377488, 114383032, 114388416, 114389097, 114390976, 114392824, 114396485, 114398238, 114400463, 114400567; beta-glucosidase: 114368790, 114374944, 114374945, 114380374, 114380375, 114388138, 114418660, 114420150, 114420154.
